Pathway: Arginine and proline metabolism - Oxyura jamaicensis (ruddy duck)
KEGG pathway oja00330
Organism: Oxyura jamaicensis (ruddy duck) (Eukaryotes > Animals > Birds > Anseriformes)
The steps and any description are KEGG's general ones. This genome's genes are matched to them by orthology.
Only part of this genome's gene assignments is listed here.
Class: Metabolism > Amino acid metabolism

[Proline metabolism (module M00972, complete in this genome)]
1. L-Ornithine <=> L-Glutamate 5-semialdehyde. L-Ornithine + 2-Oxoglutarate <=> L-Glutamate 5-semialdehyde + L-Glutamate (R00667, EC 2.6.1.13). Catalysed by ornithine--oxo-acid transaminase: OAT (118169081).
2. L-Glutamate 5-semialdehyde <=> (S)-1-Pyrroline-5-carboxylate. L-Glutamate 5-semialdehyde <=> (S)-1-Pyrroline-5-carboxylate + H2O (R03314). Non-enzymatic.
3. (S)-1-Pyrroline-5-carboxylate <=> L-Proline. L-Proline + NAD+ <=> (S)-1-Pyrroline-5-carboxylate + NADH + H+ (R01248, EC 1.5.1.2). Catalysed by pyrroline-5-carboxylate reductase: PYCR1 (118175833). Alternatively: L-Proline + NADP+ <=> (S)-1-Pyrroline-5-carboxylate + NADPH + H+ (R01251, EC 1.5.1.2). Catalysed by pyrroline-5-carboxylate reductase: PYCR1.
4. L-Proline => (S)-1-Pyrroline-5-carboxylate. L-Proline + Quinone <=> (S)-1-Pyrroline-5-carboxylate + Hydroquinone (R01253, EC 1.5.5.2). Catalysed by proline dehydrogenase: 118175001.

[Creatine pathway (module M00047, complete in this genome)]
1. L-Arginine <=> Guanidinoacetate. L-Arginine + Glycine <=> L-Ornithine + Guanidinoacetate (R00565, EC 2.1.4.1). Catalysed by glycine amidinotransferase: GATM (118172322).
2. Guanidinoacetate => Creatine. S-Adenosyl-L-methionine + Guanidinoacetate <=> S-Adenosyl-L-homocysteine + Creatine (R01883, EC 2.1.1.2). Catalysed by guanidinoacetate N-methyltransferase: GAMT (118179234).
3. Creatine => Phosphocreatine. ATP + Creatine <=> ADP + Phosphocreatine (R01881, EC 2.7.3.2). Catalysed by creatine kinase: CKMT2 (118156513), 118159847, CKB (118167927).
4. Phosphocreatine => Creatinine. Phosphocreatine <=> Creatinine + Orthophosphate (R07420). Non-enzymatic.

[Proline biosynthesis, glutamate => proline (module M00015, complete in this genome)]
1. L-Glutamate => L-Glutamyl 5-phosphate. ATP + L-Glutamate <=> ADP + L-Glutamyl 5-phosphate (R00239, EC 2.7.2.11). Catalysed by delta-1-pyrroline-5-carboxylate synthetase: ALDH18A1 (118169471).
2. L-Glutamyl 5-phosphate => L-Glutamate 5-semialdehyde. L-Glutamate 5-semialdehyde + Orthophosphate + NADP+ <=> L-Glutamyl 5-phosphate + NADPH + H+ (R03313, EC 1.2.1.41). Catalysed by delta-1-pyrroline-5-carboxylate synthetase: ALDH18A1.
3. L-Glutamate 5-semialdehyde <=> (S)-1-Pyrroline-5-carboxylate. L-Glutamate 5-semialdehyde <=> (S)-1-Pyrroline-5-carboxylate + H2O (R03314). Non-enzymatic.
4. (S)-1-Pyrroline-5-carboxylate <=> L-Proline. Reaction R01251 (PYCR1), as in step 3 of module M00972.

[Polyamine biosynthesis, arginine => ornithine => putrescine (module M00134, complete in this genome)]
1. L-Arginine => L-Ornithine. L-Arginine + H2O <=> L-Ornithine + Urea (R00551, EC 3.5.3.1). Catalysed by arginase: ARG2 (118167761).
2. L-Ornithine => Putrescine. L-Ornithine <=> Putrescine + CO2 (R00670, EC 4.1.1.17). Catalysed by ornithine decarboxylase: ODC1 (118163873).

[Further reactions]
  L-Arginine => Agmatine. L-Arginine <=> Agmatine + CO2 (R00566, EC 4.1.1.19). Catalysed by arginine decarboxylase: AZIN2 (118177774).
  S-Adenosyl-L-methionine => S-Adenosylmethioninamine. S-Adenosyl-L-methionine + H+ <=> S-Adenosylmethioninamine + CO2 (R00178, EC 4.1.1.50). Catalysed by S-adenosylmethionine decarboxylase: AMD1 (118164118).
  N4-Acetylaminobutanal => 4-Acetamidobutanoate. N4-Acetylaminobutanal + NAD+ + H2O <=> 4-Acetamidobutanoate + NADH + H+ (R05050, EC 1.2.1.3). Catalysed by aldehyde dehydrogenase (NAD+): ALDH2 (118174761); aldehyde dehydrogenase family 9 member A1: ALDH9A1 (118170696); aldehyde dehydrogenase family 7 member A1: ALDH7A1 (118156246).
  L-Arginine => N(omega)-Hydroxyarginine. L-Arginine + Oxygen + NADPH + H+ <=> N(omega)-Hydroxyarginine + NADP+ + H2O (R00558, EC 1.14.13.39). Catalysed by nitric-oxide synthase, brain: NOS1 (118174805); nitric-oxide synthase, inducible: NOS2 (118176455).
  N(omega)-Hydroxyarginine => Nitric oxide. NADPH + 2 N(omega)-Hydroxyarginine + 2 Oxygen + H+ <=> NADP+ + 2 Nitric oxide + 2 L-Citrulline + 2 H2O (R00111, EC 1.14.13.39). Catalysed by nitric-oxide synthase, brain: NOS1; nitric-oxide synthase, inducible: NOS2.
  4-Aminobutanoate => 4-Guanidinobutanoate. L-Arginine + 4-Aminobutanoate <=> L-Ornithine + 4-Guanidinobutanoate (R01989, EC 2.1.4.1). Catalysed by glycine amidinotransferase: GATM.
  4-Aminobutanoate => Homocarnosine. Homocarnosine + H2O <=> 4-Aminobutanoate + L-Histidine (R01992, EC 3.4.13.18, 3.4.13.20). Catalysed by beta-Ala-His dipeptidase: 118163056; cytosolic nonspecific dipeptidase: CNDP2 (118162443).
  4-Aminobutyraldehyde => 4-Aminobutanoate. 4-Aminobutyraldehyde + NADP+ + H2O <=> 4-Aminobutanoate + NADPH + H+ (R01986, EC 1.2.1.3). Catalysed by aldehyde dehydrogenase (NAD+): ALDH2; aldehyde dehydrogenase family 9 member A1: ALDH9A1; aldehyde dehydrogenase family 7 member A1: ALDH7A1.
  4-Aminobutyraldehyde => 4-Aminobutanoate. 4-Aminobutyraldehyde + NAD+ + H2O <=> 4-Aminobutanoate + NADH + H+ (R02549, EC 1.2.1.3). Catalysed by aldehyde dehydrogenase (NAD+): ALDH2; aldehyde dehydrogenase family 9 member A1: ALDH9A1; aldehyde dehydrogenase family 7 member A1: ALDH7A1.
  S-Adenosylmethioninamine + Spermidine => Spermine. S-Adenosylmethioninamine + Spermidine <=> 5'-Methylthioadenosine + Spermine (R02869, EC 2.5.1.22). Catalysed by spermine synthase: SMS (118156511).
  L-Proline => Hydroxyproline. L-Proline + 2-Oxoglutarate + Oxygen <=> Hydroxyproline + Succinate + CO2 (R01252, EC 1.14.11.2). Catalysed by prolyl 4-hydroxylase: P4HA3 (118156856), P4HA1 (118169008), P4HA2 (118173863).
  L-1-Pyrroline-3-hydroxy-5-carboxylate => Hydroxyproline. Hydroxyproline + NAD+ <=> L-1-Pyrroline-3-hydroxy-5-carboxylate + NADH + H+ (R03291, EC 1.5.1.2). Catalysed by pyrroline-5-carboxylate reductase: PYCR1.
  L-1-Pyrroline-3-hydroxy-5-carboxylate => Hydroxyproline. Hydroxyproline + NADP+ <=> L-1-Pyrroline-3-hydroxy-5-carboxylate + NADPH + H+ (R03293, EC 1.5.1.2). Catalysed by pyrroline-5-carboxylate reductase: PYCR1.
  L-erythro-4-Hydroxyglutamate => (4R)-4-Hydroxy-2-oxoglutarate. L-erythro-4-Hydroxyglutamate + 2-Oxoglutarate <=> (4R)-4-Hydroxy-2-oxoglutarate + L-Glutamate (R05052, EC 2.6.1.1). Catalysed by aspartate aminotransferase, mitochondrial: GOT2 (118172632).
  D-Proline => 1-Pyrroline-2-carboxylate. D-Proline + Oxygen <=> 1-Pyrroline-2-carboxylate + Hydrogen peroxide (R02894, EC 1.4.3.3). Catalysed by D-amino-acid oxidase: DAO (118174648).

[Modules complete in this genome]
  Polyamine biosynthesis, arginine => ornithine => putrescine (M00134)
  Creatine pathway (M00047)
  Proline biosynthesis, glutamate => proline (M00015)
  Proline metabolism (M00972)
